GMP biosynthesis in Paraplanobispora takensis

Class: Purine metabolism. Proteins placed by automatic annotation (unreviewed entries).

Sub-pathway: GMP from XMP (L-Gln route)
Step 1 of 1: GMP synthase (glutamine-hydrolyzing) (EC 6.3.5.2). Genes: guaA (Pta02_52540, A0A8J3T0T0)
  XMP + L-glutamine + ATP + H2O = GMP + L-glutamate + AMP + diphosphate + 2 H(+) [RHEA:11680]
